Organism: Acidilutibacter cellobiosedens JN-28, genome GCF_004103715.1 (Tissierellia); 2 of 11 orthologous groups of one pathway present.

- PrsA, Phosphoribosylpyrophosphate synthetase (COG0462; EC 2.7.6.1): EQM13_RS14955 (WP_071141115.1, 315 aa)
- HIS2, Histidinol phosphatase, PHP family (COG1387; EC 3.1.3.15): EQM13_RS04695 (WP_128752067.1, 244 aa), EQM13_RS12390 (WP_071141366.1, 266 aa)
Not found in this genome: HisG (COG0040), HisI2 (COG0140), HisI1 (COG0139), HisA (COG0106), HisF (COG0107), HisH (COG0118), HisB2 (COG0131), HisB1/GmhB (COG0241), HisD (COG0141)

Pathway or system: Histidine biosynthesis.
